Aromatic amino acid biosynthesis in Bulleidia zg-1006

Genome GCF_016812035.1 (Erysipelotrichia); 8 of 23 orthologous groups present.

- AroGA, 3-deoxy-D-arabino-heptulosonate 7-phosphate (DAHP) synthase (COG2876; EC 2.5.1.54): JOS54_RS05335 (WP_203244588.1, 338 aa)
  D-erythrose 4-phosphate + phosphoenolpyruvate + H2O = 7-phospho-2-dehydro-3-deoxy-D-arabino-heptonate + phosphate
- AroB, 3-dehydroquinate synthetase (COG0337; EC 4.2.3.4): JOS54_RS05350 (WP_203244591.1, 337 aa)
  7-phospho-2-dehydro-3-deoxy-D-arabino-heptonate = 3-dehydroquinate + phosphate
- AroQ, 3-dehydroquinate dehydratase (COG0757; EC 4.2.1.10): JOS54_RS05325 (WP_203244586.1, 144 aa)
  3-dehydroquinate = 3-dehydroshikimate + H2O
- AroE, Shikimate 5-dehydrogenase (COG0169; EC 1.1.1.25): JOS54_RS05340 (WP_203244589.1, 396 aa)
  shikimate + NADP(+) = 3-dehydroshikimate + NADPH + H(+)
- AroK, Shikimate kinase (COG0703; EC 2.7.1.71): JOS54_RS05340 (WP_203244589.1, 396 aa)
  shikimate + ATP = 3-phosphoshikimate + ADP + H(+)
- AroA, 5-enolpyruvylshikimate-3-phosphate synthase (COG0128; EC 2.5.1.19): JOS54_RS05330 (WP_203244587.1, 405 aa)
  3-phosphoshikimate + phosphoenolpyruvate = 5-O-(1-carboxyvinyl)-3-phosphoshikimate + phosphate
- AroC, Chorismate synthase (COG0082; EC 4.2.3.5): JOS54_RS05345 (WP_203244590.1, 361 aa)
  5-O-(1-carboxyvinyl)-3-phosphoshikimate = chorismate + phosphate
- PheA, Chorismate mutase (COG1605; EC 5.4.99.5): JOS54_RS07430 (WP_203244957.1, 88 aa)
  chorismate = prephenate
Not found in this genome: AroG1 (COG0722), AroG2 (COG3200), AroD (COG0710), AroK2 (COG1685), AroH (COG4401), PheA2 (COG0077), TyrA (COG0287), TrpE (COG0147), PabA (COG0512), TrpD (COG0547), TrpF (COG0135), TrpC (COG0134), TrpA (COG0159), TrpB (COG0133), TrpB2 (COG1350)
